Chondroitin sulfate biosynthesis in Podargus strigoides

Class: Glycan metabolism. Proteins placed by automatic annotation (unreviewed entries).

Member: protein xylosyltransferase (EC 2.4.2.26). Genes: Xylt1 (PODSTR_R13398, A0A7L4GYW9), Xylt2 (PODSTR_R11586, A0A7L4H9U8)
  L-seryl-[protein] + UDP-alpha-D-xylose = 3-O-(beta-D-xylosyl)-L-seryl-[protein] + UDP + H(+) [RHEA:50192]
